D-tagatose 6-phosphate degradation in Cytobacillus horneckiae

Class: Carbohydrate metabolism. Proteins placed by automatic annotation (unreviewed entries).

Sub-pathway: D-glyceraldehyde 3-phosphate and glycerone phosphate from D-tagatose 6-phosphate
Step 1 of 2: tagatose-6-phosphate kinase (EC 2.7.1.144). Genes: pfkB (CWS20_04940, A0A2N0ZLG2)
  D-tagatofuranose 6-phosphate + ATP = D-tagatofuranose 1,6-bisphosphate + ADP + H(+) [RHEA:12420]
